2-deoxy-D-ribose 1-phosphate degradation in Bernardetia litoralis DSM 6794

Class: Carbohydrate degradation. Proteins placed by automatic annotation (unreviewed entries).

Sub-pathway: D-glyceraldehyde 3-phosphate and acetaldehyde from 2-deoxy-alpha-D-ribose 1-phosphate
Step 2 of 2: deoxyribose-phosphate aldolase (EC 4.1.2.4). Genes: deoC (Fleli_4079, I4AQZ0)
  2-deoxy-D-ribose 5-phosphate = D-glyceraldehyde 3-phosphate + acetaldehyde [RHEA:12821]
